L-threonine biosynthesis in Methanoregula formicica SMSP

Class: Amino-acid biosynthesis. Proteins placed by automatic annotation (unreviewed entries).

Sub-pathway: L-threonine from L-aspartate
Step 1 of 5: aspartate kinase (EC 2.7.2.4). Genes: Metfor_0058 (L0HDH4)
  L-aspartate + ATP = 4-phospho-L-aspartate + ADP [RHEA:23776]
Step 5 of 5: threonine synthase (EC 4.2.3.1). Genes: Metfor_2527 (L0HIB1)
  O-phospho-L-homoserine + H2O = L-threonine + phosphate [RHEA:10840]

Not placed at a step:
Other members. Genes: Metfor_1772 (L0HFL6), Metfor_1501 (L0HHG8)
